microRNA family: miR-490-3p (seed AACCUGG)
Species: Macaca mulatta
Database: TargetScanHuman 8.0
Description: Members: mml-miR-490-3p CAACCUGGAGGACUCCAUGCUG
Method: default predictions from seed matches in 3' UTRs; a lower score predicts stronger repression; sites lie in this species' sequence aligned to the human 3' UTR, and genes are matched by the human symbol

Cumulative weighted context++ score -0.4 or lower (11):
- COMMD10 (COMM domain containing 10)
- GABPA (GA binding protein transcription factor subunit alpha)
- PLPBP (pyridoxal phosphate binding protein)
- CD63 (CD63 molecule)
- FKBP14 (FKBP prolyl isomerase 14)
- VDAC1 (voltage dependent anion channel 1)
- PPME1 (protein phosphatase methylesterase 1)
- PPP4R2 (protein phosphatase 4 regulatory subunit 2)
- PIP4K2B (phosphatidylinositol-5-phosphate 4-kinase type 2 beta)
- PLAGL1 (PLAG1 like zinc finger 1)
- GABRB1 (gamma-aminobutyric acid type A receptor subunit beta1)

Score from -0.4 to -0.2 (77):
- AC010441.1
- AHCTF1 (AT-hook containing transcription factor 1)
- AKIRIN2 (akirin 2)
- AL021546.6
- ALS2 (alsin Rho guanine nucleotide exchange factor ALS2)
- AP1S1 (adaptor related protein complex 1 subunit sigma 1)
- AURKA (aurora kinase A)
- B3GAT2 (beta-1,3-glucuronyltransferase 2)
- BMAL1 (basic helix-loop-helix ARNT like 1)
- CACNA1H (calcium voltage-gated channel subunit alpha1 H)
- CAND1 (cullin associated and neddylation dissociated 1)
- CCDC180 (coiled-coil domain containing 180)
- CLEC4F (C-type lectin domain family 4 member F)
- CLOCK (clock circadian regulator)
- COPS5 (COP9 signalosome subunit 5)
- CPM (carboxypeptidase M)
- CREBZF (CREB/ATF bZIP transcription factor)
- DDX17 (DEAD-box helicase 17)
- DESI2 (desumoylating isopeptidase 2)
- ERGIC3 (ERGIC and golgi 3)
- GAL3ST3 (galactose-3-O-sulfotransferase 3)
- GATC (glutamyl-tRNA amidotransferase subunit C)
- GOSR1 (golgi SNAP receptor complex member 1)
- HMGA2 (high mobility group AT-hook 2)
- HNRNPA1 (heterogeneous nuclear ribonucleoprotein A1)
- HNRNPA2B1 (heterogeneous nuclear ribonucleoprotein A2/B1)
- HNRNPA3 (heterogeneous nuclear ribonucleoprotein A3)
- IL1RAP (interleukin 1 receptor accessory protein)
- ITSN1 (intersectin 1)
- KCNK7 (potassium two pore domain channel subfamily K member 7)
- KDM7A (lysine demethylase 7A)
- KIAA1671 (KIAA1671)
- MAML2 (mastermind like transcriptional coactivator 2)
- MAP7 (microtubule associated protein 7)
- MBD6 (methyl-CpG binding domain protein 6)
- MCMDC2 (minichromosome maintenance domain containing 2)
- MDGA2 (MAM domain containing glycosylphosphatidylinositol anchor 2)
- MOB1B (MOB kinase activator 1B)
- NR2C2 (nuclear receptor subfamily 2 group C member 2)
- P3H2 (prolyl 3-hydroxylase 2)
- PAPOLA (poly(A) polymerase alpha)
- PCBP1 (poly(rC) binding protein 1)
- PCBP2 (poly(rC) binding protein 2)
- PCDH17 (protocadherin 17)
- PGBD5 (piggyBac transposable element derived 5)
- PHC1 (polyhomeotic homolog 1)
- PPCDC (phosphopantothenoylcysteine decarboxylase)
- PRPF38A (pre-mRNA processing factor 38A)
- PRR3 (proline rich 3)
- PRXL2B (peroxiredoxin like 2B)
- QTMAN (queuosine-tRNA mannosyltransferase)
- RAB11FIP1 (RAB11 family interacting protein 1)
- RAB14 (RAB14, member RAS oncogene family)
- RBM12 (RNA binding motif protein 12)
- RNPS1 (RNA binding protein with serine rich domain 1)
- RPRD1A (regulation of nuclear pre-mRNA domain containing 1A)
- RSRC2 (arginine and serine rich coiled-coil 2)
- SCN4B (sodium voltage-gated channel beta subunit 4)
- SHANK2 (SH3 and multiple ankyrin repeat domains 2)
- SLC39A14 (solute carrier family 39 member 14)
- SMAP1 (small ArfGAP 1)
- SMIM3 (small integral membrane protein 3)
- SOWAHB (sosondowah ankyrin repeat domain family member B)
- SP5 (Sp5 transcription factor)
- STAG2 (STAG2 cohesin complex component)
- STT3A (STT3 oligosaccharyltransferase complex catalytic subunit A)
- TAF1D (TATA-box binding protein associated factor, RNA polymerase I subunit D)
- TMED2 (transmembrane p24 trafficking protein 2)
- TNKS2 (tankyrase 2)
- TYRO3 (TYRO3 protein tyrosine kinase)
- UBA2 (ubiquitin like modifier activating enzyme 2)
- UBE2QL1 (ubiquitin conjugating enzyme E2 QL1)
- VCF1 (VCP nuclear cofactor family member 1)
- YPEL2 (yippee like 2)
- ZC3H6 (zinc finger CCCH-type containing 6)
- ZNF280C (zinc finger protein 280C)
- ZYX (zyxin)

Score weaker than -0.2, or not scored (145):
ACER3 ADIPOR2 AGO1 AKIRIN1 AL590483.1 ALX4 ANKRD40 ANKRD52 AP5M1 ARFGEF1 AVL9 AZIN1 BACH2 BCL2L13 BPNT2 BTAF1 C11orf30 C17orf85 C9orf114 CADM1 CDC73 CHRDL1 CIC CLIP2 CNOT7
COBL CPD CSF1 CSNK1G3 CTDSP2 CTTNBP2NL CXorf23 DENND1A DIP2A EI24 EIF2AK1 EIF4E3 ERC2 FAM135B FAM76A FKBP4 FOXO1 FRMD6 GABRB3 GFRA2 GNAI3 GOLGA7B GOLPH3L GPAT4 GRM5
HARBI1 HEMK1 HIC2 HIPK2 HOMEZ IST1 JMJD8 KCNC3 KCND3 KCNK15 KLF13 KLHL24 KMT2C KPNA4 KPNB1 LDLRAD2 LRCH3 LRRC14 LSM6 LUC7L MAN2A1 MAP2 MAPK1 MBD5 MEF2D
MRPS18B MSI1 MTUS2 MUC19 MYORG NAA40 NDST1 NEUROG2 NRIP3 NUCKS1 NUFIP2 NUMBL ONECUT2 PAPPA PBRM1 PDP2 PEX26 PIAS4 POU3F2 PPP1R18 PPP6C PRPH2 PTPN12 RASAL2 RC3H1
RNF207 RSBN1L RUNX1T1 RXRB SACK1F SBNO1 SCRT2 SETBP1 SHB SIT1 SLAIN2 SLC16A7 SLC1A3 SLC25A16 SLC6A6 SLCO2B1 SMARCD1 SORL1 SPATS2 SPECC1 STXBP6 TAOK1 TBC1D20 TEAD3 TERF2
TET2 TET3 TGFBR1 TIMP4 TMEM170B TMEM178B TNPO2 TNRC6C TOGARAM2 TTC31 UBIAD1 URB1 WWC2 WWC3 YWHAE ZC3H10 ZFHX3 ZNF207 ZNF395 ZNF830
